Organism: Alkanindiges illinoisensis. Proteins placed by automatic annotation (unreviewed entries).

Sub-pathway: dimethylallyl diphosphate from (2E)-4-hydroxy-3-methylbutenyl diphosphate
Step 1 of 1: 4-hydroxy-3-methylbut-2-enyl diphosphate reductase (EC 1.17.7.4). Genes: ispH (E2B99_04135, A0A4Y7XDS1)
  dimethylallyl diphosphate + 2 oxidized [2Fe-2S]-[ferredoxin] + H2O = (2E)-4-hydroxy-3-methylbut-2-enyl diphosphate + 2 reduced [2Fe-2S]-[ferredoxin] + 2 H(+) [RHEA:24825]
  isopentenyl diphosphate + 2 oxidized [2Fe-2S]-[ferredoxin] + H2O = (2E)-4-hydroxy-3-methylbut-2-enyl diphosphate + 2 reduced [2Fe-2S]-[ferredoxin] + 2 H(+) [RHEA:24488]

Pathway: dimethylallyl diphosphate biosynthesis (isoprenoid biosynthesis) in Alkanindiges illinoisensis.
